GMP biosynthesis in Alkalithermobacter paradoxus

Class: Purine metabolism. Proteins placed by automatic annotation (unreviewed entries).

Sub-pathway: GMP from XMP (L-Gln route)
Step 1 of 1: GMP synthase (glutamine-hydrolyzing) (EC 6.3.5.2). Genes: guaA (CLOTH_11700, A0A1V4I7N5)
  XMP + L-glutamine + ATP + H2O = GMP + L-glutamate + AMP + diphosphate + 2 H(+) [RHEA:11680]
